Organism: Betta splendens. Proteins placed by automatic annotation (unreviewed entries).

Member: ribonucleoside-diphosphate reductase (EC 1.17.4.1). Genes: LOC114868225 (A0A6P7P515), LOC114869905 (A0A6P7PDL4)
  a 2'-deoxyribonucleoside 5'-diphosphate + [thioredoxin]-disulfide + H2O = a ribonucleoside 5'-diphosphate + [thioredoxin]-dithiol [RHEA:23252]

Pathway: DNA replication (genetic information processing) in Betta splendens.
